salvianin biosynthesis

Organism: Vitis vinifera
Source: GrapeCyc enzyme list, placed on PMN pathways by enzyme name (computationally predicted pathway/genome database)

Identifier: PWY-5268
Pathway class: Anthocyanin Biosynthesis
Part of: superpathway of anthocyanin biosynthesis (from pelargonidin 3-O-glucoside)
Linked pathways: pelargonidin-3-O-β-D-glucoside -> anthocyanin biosynthesis
Evidence in the reference record: computational

Summary (from the reference record of this pathway):
General background: Polyacylated anthocyanins are widespread among flowering plants as exemplified by salvianin (this pathway) and malonylshisonin (shisonin biosynthesis) found in Labiatae and cyanidin 3-O-(3'',6''-O-dimalonyl-β-glucopyranoside) detected in the Asteraceae. Salvianin, the predominant anthocyanin causing the scarlet flower coloration of Salvia splendens has two malonyl groups linked to the 4" and 6"-hydroxyl groups of the 5-glucosyl moiety [PMID 11809447]. Its biosynthesis represents a species-specific variety of the decoration of pelargonin (compare pelargonidin conjugates biosynthesis) that involves glucosylation and aromatic and aliphatic acylation to increase stability, solubility and color variation of the chromophoric anthocyanins [PMID 10066805] [PMID 10845463]. The varying flower coloration of Salvia has been investigated and found to be dependent on the distribution of anthocyanins, more precisely the backbone compounds that formed those anthocyanins. Red to pink-coloured flowers contained pelargonidin derived anthocyanins whereas blue and violet flowers were composed of delphinidin and cyanidin building blocks, respectively [PMID 11809447]. About the pathway: Pelargonidin 3-O-β-D-glucoside represents the starting compound that is stepwise converted into bisdemalonylsalvianin, the precursor for the aliphatic acylation with malonyl-CoA. Those reactions involve 5-O-glucosylation [PMID 10066805] and 3-aromatic acylation with caffeic acid [PMID 10845463] which may proceed via two parallel pathway branches. The exact metabolic succession is not known and possibly will depend on the species involved. Bisdemalonylsalvianin is further malonylated twice on its 5-O-glucosidic moiety which is carried out by two different regio-specific malonyltransferases [PMID 11598135] [PMID 15165190]. Both acyltransferases belong to the BAHD group [PMID 16616872] that constitutes a large family of acyl CoA-utilizing enzymes of high catalytic versatility which often includes numerous homologs of unknown biochemical functions [PMID 10712525]. Although acetyltransferases show low similarities with each other they possess highly conserved sequences indicating the evolvement from a common ancestral gene [PMID 9681034]. The reaction mechanism of the first enzyme, i.e. malonyl-CoA: anthocyanin 5-O-glucoside-6'''-O-malonyltransferase (Ss5MaT1) producing monodemalonylsalvianin has been studied in detail revealing a ternary complex mechanism where both substrates and the enzyme must form a complex before catalysis can take place [PMID 12578391]. The second malonylation forming salvianin is catalyzed by malonyl CoA: anthocyanin 5-O-glucoside-4'''-O-malonyltransferase (Ss5MaT2), an enzyme that despite its close substrate similarity evolved from a different branch of the BAHD family [PMID 15165190]. This enzyme is more related to acetyl-CoA:benzylalcohol acetyltransferase (BEAT) and thus differs from Ss5MaT1 associated with the anthocyanin acyltransferase (AAT) family.

Reaction steps:
1. pelargonidin-3-O-β-D-glucoside + UDP-α-D-glucose => pelargonidin-3,5-di-O-β-D-glucoside + UDP (EC 2.4.1; RXN-7828)
   no enzyme is linked to this step in the database
2. pelargonidin-3-O-β-D-glucoside + (E)-caffeoyl-CoA => pelargonidin 3-O-β-D-caffeoylglucoside + pelargonidin 3-O-β-D-caffeoylglucoside + coenzyme A (EC 2.3.1; RXN-7997)
   enzyme: pelargonidin 3-O-glucoside 6''-O-caffeoyltransferase, encoded by Vitvi07g01719
3. UDP-α-D-glucose + pelargonidin 3-O-β-D-caffeoylglucoside => bisdemalonylsalvianin + UDP (EC 2.4.1; RXN-8140)
   no enzyme is linked to this step in the database
4. pelargonidin-3,5-di-O-β-D-glucoside + (E)-caffeoyl-CoA => bisdemalonylsalvianin + coenzyme A (EC 2.3.1; RXN-8138)
   enzyme: caffeoyl-CoA:pelargonidin-3,5-diglucoside-6''-O-acyltransferase, encoded by Vitvi07g01719
   follows step 1
5. bisdemalonylsalvianin + malonyl-CoA => coenzyme A + monodemalonylsalvianin (EC 2.3.1.172; 2.3.1.172-RXN)
   no enzyme is linked to this step in the database
   follows step 3
6. monodemalonylsalvianin + malonyl-CoA => salvianin + coenzyme A (EC 2.3.1.214; RXN-8139)
   no enzyme is linked to this step in the database

Genes (1): Vitvi07g01719
